Organism: Mimulus guttatus
Source: PlantRegMap
Method: promoter motif matches that lie in conserved elements or pass the FunTFBS conservation filter

Targets with a functional binding site (FunTFBS) (1):
Migut.C00065

Targets with a motif in a conserved element (54):
Migut.A00177, Migut.A00287, Migut.A00807, Migut.A00926, Migut.B01352, Migut.B01408, Migut.B01510, Migut.C00175, Migut.C00340, Migut.C00621, Migut.C00631, Migut.D00007, Migut.D02496, Migut.E01167, Migut.F00272, Migut.F00477, Migut.F00786, Migut.F00969, Migut.F01183, Migut.F01598, Migut.F01688, Migut.F01894, Migut.G00015, Migut.G00086, Migut.G00123,
Migut.H00203, Migut.H00410, Migut.H00603, Migut.H00656, Migut.H01086, Migut.H01346, Migut.H01439, Migut.I00707, Migut.I00903, Migut.J00091, Migut.J00178, Migut.J00683, Migut.J00994, Migut.J01272, Migut.K00727, Migut.K01409, Migut.L01411, Migut.M00193, Migut.M00626, Migut.M00965, Migut.M01083, Migut.M01101, Migut.N00832, Migut.N01219, Migut.N01222,
Migut.N01290, Migut.N01487, Migut.N02199, Migut.N03341

Regulon: Migut.M01499 targets
